Organism: Chlamydomonas reinhardtii
Source: MapMan bin assignment (MapMan 3, JGI v5.5)

Subgroup 1 (1):
CHLRE_16g673550v5

MapMan bin: protein > synthesis > initiation;amino acid metabolism > misc;amino acid metabolism
Parent bin: protein > synthesis > initiation;amino acid metabolism
Child terms with annotated genes: protein > synthesis > initiation;amino acid metabolism > misc;amino acid metabolism > synthesis (1)
